Organism: Sporosarcina globispora. Proteins placed by automatic annotation (unreviewed entries).

Sub-pathway: L-cysteine from L-serine
Step 1 of 2: serine O-acetyltransferase (EC 2.3.1.30). Genes: AF332_02670 (A0A0M0G7S2)
  L-serine + acetyl-CoA = O-acetyl-L-serine + CoA [RHEA:24560]
Step 2 of 2: cysteine synthase (EC 2.5.1.47). Genes: AF332_02850 (A0A0M0G8U2), AF332_07700 (A0A0M0GA31)
  O-acetyl-L-serine + hydrogen sulfide = L-cysteine + acetate [RHEA:14829]

Pathway: L-cysteine biosynthesis (amino-acid biosynthesis) in Sporosarcina globispora.
